# Other glycan degradation - Streptococcus pseudopneumoniae
KEGG pathway std00511
Organism: Streptococcus pseudopneumoniae (Prokaryotes > Bacteria > Bacilli > Streptococcus)
Genes are placed on KEGG's reference pathway by orthology. The organism may not use every step.
Class: Metabolism > Glycan biosynthesis and metabolism

## Genes
SPPN_08220: sialidase B (Neuraminidase B) [K01186; EC 3.2.1.18]
SPPN_03395: beta-galactosidase [K01190; EC 3.2.1.23]
SPPN_00830: beta-N-acetylhexosaminidase [K12373; EC 3.2.1.52]
SPPN_10995: glycosyl hydrolase family 20 (GH20) protein [K12373; EC 3.2.1.52]
SPPN_11005: alpha-mannosidase [K01191; EC 3.2.1.24]
SPPN_07200: endo-beta-N-acetylglucosaminidase LytB [K23989; EC 3.2.1.96]
SPPN_11040: alpha-L-fucosidase [K01206; EC 3.2.1.51]
